Heparan sulfate biosynthesis in Chionis minor

Class: Glycan metabolism. Proteins placed by automatic annotation (unreviewed entries).

Member: [heparan sulfate]-glucosamine N-sulfotransferase (EC 2.8.2.8). Genes: Ndst1 (CHIMIN_R00778, A0A7K7FPK6)
  alpha-D-glucosaminyl-[heparan sulfate](n) + 3'-phosphoadenylyl sulfate = N-sulfo-alpha-D-glucosaminyl-[heparan sulfate](n) + adenosine 3',5'-bisphosphate + 2 H(+) [RHEA:21980]
Member: protein xylosyltransferase (EC 2.4.2.26). Genes: Xylt2 (CHIMIN_R12824, A0A7K7EYI6), Xylt1 (CHIMIN_R11001, A0A7K7FRT2)
  L-seryl-[protein] + UDP-alpha-D-xylose = 3-O-(beta-D-xylosyl)-L-seryl-[protein] + UDP + H(+) [RHEA:50192]
Other members. Genes: Ndst4 (CHIMIN_R04778, A0A7K7EZB7), Ndst2 (CHIMIN_R09374, A0A7K7FJB7)
